Phosphonate and phosphinate metabolism - Asterias amurensis (Northern Pacific seastar)
KEGG pathway aamu00440
Organism: Asterias amurensis (Northern Pacific seastar) (Eukaryotes > Animals > other Deuterostomes > Echinoderms)
The steps and any description are KEGG's general ones. This genome's genes are matched to them by orthology.
Only part of this genome's gene assignments is listed here.
Class: Metabolism > Metabolism of other amino acids

Reactions
- 2-Aminoethylphosphonate => CMP-2-aminoethylphosphonate. CTP + 2-Aminoethylphosphonate <=> Diphosphate + CMP-2-aminoethylphosphonate (R04247, EC 2.7.7.14). Catalysed by ethanolamine-phosphate cytidylyltransferase: 139943942.
- CMP-2-aminoethylphosphonate => Diacylglyceryl-2-aminoethylphosphonate. CMP-2-aminoethylphosphonate + 1,2-Diacyl-sn-glycerol <=> CMP + Diacylglyceryl-2-aminoethylphosphonate (R04920, EC 2.7.8.1). Catalysed by ethanolaminephosphotransferase: 139952207.
- N-Trimethyl-2-aminoethylphosphonate => CMP-N-trimethyl-2-aminoethylphosphonate. CTP + N-Trimethyl-2-aminoethylphosphonate <=> Diphosphate + CMP-N-trimethyl-2-aminoethylphosphonate (R02590, EC 2.7.7.15). Catalysed by choline-phosphate cytidylyltransferase: 139945058.
